FAD biosynthesis in Roseovarius pacificus

Class: Cofactor biosynthesis. Proteins placed by automatic annotation (unreviewed entries).

Sub-pathway: FAD from FMN
Step 1 of 1: FAD synthase (EC 2.7.7.2); riboflavin kinase (EC 2.7.1.26). Genes: SAMN05444398_11215 (A0A1M7H7E8)
  FMN + ATP + H(+) = FAD + diphosphate [RHEA:17237]
  riboflavin + ATP = FMN + ADP + H(+) [RHEA:14357]
